A KEGG organism pathway
Organism: Torulaspora globosa (Eukaryotes > Fungi > Ascomycetes > Saccharomycetes)
Derived from the reference map by orthology, which does not show that the pathway is active here.

[Genes]
  HG536_0A03560: uncharacterized protein [K01052; EC 3.1.1.13]
  HG536_0A04220: uncharacterized protein [K01054; EC 3.1.1.23]
  HG536_0A00600: uncharacterized protein [K01495; EC 3.5.4.16]
  HG536_0B05720: uncharacterized protein [K03283]
  HG536_0D00590: uncharacterized protein [K03283]
  HG536_0D03720: uncharacterized protein [K03283]
  HG536_0A08360: uncharacterized protein [K04079]
  HG536_0D02470: uncharacterized protein [K04371; EC 2.7.11.24]
  HG536_0F02790: uncharacterized protein [K04371; EC 2.7.11.24]
  HG536_0A07320: uncharacterized protein [K04536]
  HG536_0F00790: uncharacterized protein [K04630]
  HG536_0E00280: uncharacterized protein [K06067; EC 3.5.1.98]
  HG536_0G04590: uncharacterized protein [K07203; EC 2.7.11.1]
  HG536_0B06750: uncharacterized protein [K07375]
  HG536_0B06880: uncharacterized protein [K15156]

The pathway described above: map04900 - Torulaspora globosa
KEGG pathway tgb04900
